Benzoate degradation - Humibacter ginsenosidimutans
KEGG pathway huw00362
Organism: Humibacter ginsenosidimutans (Prokaryotes > Bacteria > Actinomycetota > Humibacter)
Derived from the reference map by orthology, which does not show that the pathway is active here.
Only part of this genome's gene assignments is listed here.
Class: Metabolism > Xenobiotics biodegradation and metabolism

[Reactions]
* Cyclohexane-1-carboxylate => trans-4-Hydroxycyclohexanecarboxylate. Cyclohexane-1-carboxylate + 2 Reduced ferredoxin + Oxygen + 2 H+ <=> trans-4-Hydroxycyclohexanecarboxylate + 2 Oxidized ferredoxin + H2O (R13327, EC 1.14.15.40). Catalysed by 3-phenylpropionate/trans-cinnamate dioxygenase ferredoxin reductase component: FPZ11_01200, FPZ11_08220.
* Catechol => 2-Hydroxymuconate semialdehyde. Catechol + Oxygen <=> 2-Hydroxymuconate semialdehyde (R00816, EC 1.13.11.2). Catalysed by catechol 2,3-dioxygenase: FPZ11_14535; catechol 2,3-dioxygenase: FPZ11_11130.
* 3-Oxoadipyl-CoA => Succinyl-CoA + Acetyl-CoA. Succinyl-CoA + Acetyl-CoA <=> CoA + 3-Oxoadipyl-CoA (R00829, EC 2.3.1.16). Catalysed by acetyl-CoA acyltransferase: FPZ11_02905, FPZ11_17840.
* 2-Carboxy-2,5-dihydro-5-oxofuran-2-acetate <=> 2-Oxo-2,3-dihydrofuran-5-acetate. 2-Carboxy-2,5-dihydro-5-oxofuran-2-acetate <=> 2-Oxo-2,3-dihydrofuran-5-acetate + CO2 (R03470, EC 4.1.1.44). Catalysed by 4-carboxymuconolactone decarboxylase: FPZ11_00445, FPZ11_15805.
* 3-Oxopimeloyl-CoA => Glutaryl-CoA. 3-Oxopimeloyl-CoA + CoA <=> Glutaryl-CoA + Acetyl-CoA (R05586, EC 2.3.1.16). Catalysed by acetyl-CoA acyltransferase: FPZ11_02905, FPZ11_17840.
* Glutaryl-CoA => Crotonoyl-CoA. Glutaryl-CoA + Electron-transferring flavoprotein <=> Crotonoyl-CoA + Reduced electron-transferring flavoprotein + CO2 (R02488, EC 1.3.8.6). Catalysed by glutaryl-CoA dehydrogenase: FPZ11_08455, FPZ11_16560, FPZ11_18385.
* (S)-3-Hydroxybutanoyl-CoA => Acetoacetyl-CoA. (S)-3-Hydroxybutanoyl-CoA + NADP+ <=> Acetoacetyl-CoA + NADPH + H+ (R01976, EC 1.1.1.157). Catalysed by 3-hydroxybutyryl-CoA dehydrogenase: FPZ11_09265.
* Acetoacetyl-CoA => Acetyl-CoA. 2 Acetyl-CoA <=> CoA + Acetoacetyl-CoA (R00238, EC 2.3.1.16, 2.3.1.9). Catalysed by acetyl-CoA C-acetyltransferase: FPZ11_14960, FPZ11_15820; acetyl-CoA acyltransferase: FPZ11_02905, FPZ11_17840.
* 3-Sulfocatechol => 2-Hydroxymuconate. 3-Sulfocatechol + Oxygen + H2O <=> 2-Hydroxymuconate + Sulfite (R07795, EC 1.13.11.2). Catalysed by catechol 2,3-dioxygenase: FPZ11_14535; catechol 2,3-dioxygenase: FPZ11_11130.
